Clusters of the STRING functional association network
Organism: Mixia osmundae IAM 14324

Cytosolic large ribosomal subunit: Mo00164, Mo00206, Mo00212, Mo00223, Mo00245, Mo00249, Mo01090, Mo01464, Mo01849, Mo01855, Mo01985, Mo02120, Mo02247, Mo02559, Mo02585, Mo02710, Mo02716, Mo02870, Mo02898, Mo03599, Mo03980, Mo03860, Mo04066, Mo04134, Mo04536, Mo04616, Mo05610, Mo06214, Mo05876, Mo05917, Mo06044, Mo06620
Cytosolic large ribosomal subunit: Mo00164, Mo00206, Mo00223, Mo00245, Mo01090, Mo01464, Mo01849, Mo01855, Mo01985, Mo02120, Mo02247, Mo02559, Mo02585, Mo02710, Mo02716, Mo02870, Mo02898, Mo03599, Mo03860, Mo04066, Mo04616, Mo05610, Mo06214, Mo05876, Mo05917, Mo06044, Mo06620
Cytosolic large ribosomal subunit: Mo00164, Mo00223, Mo00245, Mo01090, Mo01464, Mo01855, Mo02120, Mo02247, Mo02559, Mo02716, Mo02870, Mo03599, Mo03860, Mo04066, Mo04616, Mo05610, Mo06214, Mo05917, Mo06044, Mo06620
Mixed, incl. Ribosomal protein L5, and Ribosomal protein L6: Mo01849, Mo01985, Mo02585, Mo02710, Mo05876
Ribosomal protein L4/L1e, and Cytosolic large ribosomal subunit: Mo00212, Mo00249, Mo03980, Mo04134, Mo04536
Cytosolic small ribosomal subunit, and Ribosomal protein S8: Mo00459, Mo01064, Mo01065, Mo01137, Mo03086, Mo03427, Mo03859, Mo03945, Mo04265, Mo04372, Mo04466, Mo04563, Mo04686, Mo05374, Mo05950, Mo06091
Elongation Factor 3, chromodomain-like insertion superfamily, and Ribosomal protein S8: Mo00046, Mo01143, Mo03849, Mo04771, Mo06457
Eukaryotic 48S preinitiation complex: Mo00384, Mo00426, Mo02108, Mo02415, Mo02859, Mo02890, Mo03138, Mo03670, Mo03868, Mo04529, Mo04691, Mo04692, Mo04924, Mo05534, Mo05726, Mo05727, Mo06211, Mo06160, Mo06695
Eukaryotic translation initiation factor 3 complex: Mo02415, Mo02859, Mo02890, Mo03670, Mo03868, Mo04691, Mo04692, Mo04924, Mo05534, Mo05726, Mo05727, Mo06211, Mo06695
Eukaryotic translation initiation factor 3 complex: Mo03868, Mo04692, Mo04924, Mo05726, Mo05727, Mo06211, Mo06695
Eukaryotic translation initiation factor 3 complex, eIF3m: Mo02415, Mo02859, Mo02890, Mo03670, Mo04691, Mo05534
multi-eIF complex, and Translation reinitiation: Mo00384, Mo00426, Mo02108, Mo03138, Mo04529, Mo06160
Organellar ribosome, and Translational (tr)-type GTP-binding domain: Mo00024, Mo00156, Mo00337, Mo00587, Mo00389, Mo00410, Mo00631, Mo00918, Mo00958, Mo00989, Mo01177, Mo01215, Mo01335, Mo01452, Mo01550, Mo01634, Mo01811, Mo01894, Mo01896, Mo02027, Mo02040, Mo02080, Mo02130, Mo02182, Mo02337, Mo02437, Mo02462, Mo02493, Mo02554, Mo02589, Mo02776, Mo02817, Mo02871, Mo02910, Mo03067, Mo03193, Mo03344, Mo03356, Mo03610, Mo04148, Mo04380, Mo04384, Mo04527, Mo04627, Mo04833, Mo05041, Mo05048, Mo05139, Mo05247, Mo05315, Mo05409, Mo05573, Mo05581, Mo06042, Mo06579, Mo06656, Mo06717, Mo06719, Mo06738
Organellar ribosome, and 5S rRNA binding: Mo00024, Mo00337, Mo00587, Mo00410, Mo00631, Mo00918, Mo00958, Mo00989, Mo01177, Mo01215, Mo01335, Mo01452, Mo01550, Mo01634, Mo01811, Mo01894, Mo01896, Mo02027, Mo02040, Mo02080, Mo02130, Mo02182, Mo02337, Mo02437, Mo02462, Mo02493, Mo02554, Mo02589, Mo02776, Mo02817, Mo02871, Mo03067, Mo03193, Mo03344, Mo03356, Mo03610, Mo04148, Mo04380, Mo04384, Mo04527, Mo04627, Mo04833, Mo05041, Mo05139, Mo05247, Mo05409, Mo05573, Mo05581, Mo06042, Mo06579, Mo06656, Mo06717, Mo06719, Mo06738
Organellar ribosome: Mo00024, Mo00337, Mo00587, Mo00410, Mo00958, Mo00989, Mo01177, Mo01452, Mo01811, Mo01894, Mo02027, Mo02040, Mo02130, Mo02437, Mo02493, Mo02554, Mo02589, Mo03356, Mo04148, Mo04380, Mo04527, Mo04833, Mo05139, Mo05581, Mo06579, Mo06656, Mo06717
Organellar ribosome: Mo00024, Mo00337, Mo00587, Mo00410, Mo00958, Mo01177, Mo01452, Mo01811, Mo01894, Mo02027, Mo02040, Mo02130, Mo04148, Mo04380, Mo04833, Mo05139, Mo05581, Mo06656, Mo06717
Organellar small ribosomal subunit: Mo00024, Mo00337, Mo00958, Mo01177, Mo01452, Mo01811, Mo02130, Mo05139, Mo05581, Mo06656
Organellar small ribosomal subunit: Mo00337, Mo01452, Mo01811, Mo02130, Mo06656
Mixed, incl. Ribosomal protein L23, and Ribosomal protein L30p/L7e: Mo00587, Mo02027, Mo04148, Mo04833, Mo06717
Organellar small ribosomal subunit: Mo00989, Mo02437, Mo02554, Mo03356, Mo04527
Organellar large ribosomal subunit, and 5S rRNA binding: Mo00631, Mo00918, Mo01215, Mo01335, Mo01550, Mo01634, Mo01896, Mo02080, Mo02182, Mo02337, Mo02462, Mo02776, Mo02817, Mo02871, Mo03067, Mo03193, Mo03344, Mo03610, Mo04384, Mo04627, Mo05041, Mo05247, Mo05409, Mo06042, Mo06719, Mo06738
Organellar large ribosomal subunit, and 5S rRNA binding: Mo00631, Mo00918, Mo01215, Mo01550, Mo02080, Mo02182, Mo02337, Mo02462, Mo02776, Mo02817, Mo02871, Mo03067, Mo03193, Mo03344, Mo03610, Mo04384, Mo05041, Mo05247, Mo05409, Mo06719, Mo06738
Organellar large ribosomal subunit, and 5S rRNA binding: Mo01215, Mo02080, Mo02182, Mo02337, Mo02817, Mo03193, Mo03610, Mo04384, Mo05041, Mo06719, Mo06738
Mixed, incl. 5S rRNA binding, and K homology domain-like, alpha/beta: Mo02080, Mo02182, Mo02817, Mo05041, Mo06719, Mo06738
Organellar large ribosomal subunit: Mo01215, Mo02337, Mo03193, Mo03610, Mo04384
Organellar large ribosomal subunit: Mo00631, Mo00918, Mo01550, Mo02462, Mo02776, Mo02871, Mo03067, Mo03344, Mo05247, Mo05409
Mixed, incl. Ribosomal protein L2, and Ribosomal protein L6: Mo00918, Mo02776, Mo02871, Mo03067, Mo05409
7S RNA binding, and Signal recognition particle receptor complex: Mo00182, Mo01921, Mo03017, Mo03188, Mo03360, Mo04109
Eukaryotic Translation Termination, and RF-1 domain: Mo00978, Mo01321, Mo01339, Mo02931, Mo03331, Mo05860
Small-subunit processome, and Polyadenylation-dependent RNA catabolic process: Mo00015, Mo00103, Mo00107, Mo00173, Mo00306, Mo00580, Mo00590, Mo00418, Mo00532, Mo00647, Mo00731, Mo00784, Mo00801, Mo01087, Mo01284, Mo01316, Mo01575, Mo01851, Mo01876, Mo02154, Mo02310, Mo02533, Mo02752, Mo02820, Mo02823, Mo03147, Mo03375, Mo03442, Mo03685, Mo03864, Mo03926, Mo04069, Mo04196, Mo04303, Mo04385, Mo04390, Mo04437, Mo04452, Mo04455, Mo04557, Mo04580, Mo04623, Mo04674, Mo05109, Mo05130, Mo05373, Mo05438, Mo05479, Mo05488, Mo05647, Mo06184, Mo06242, Mo06367, Mo06007, Mo06557, Mo06646
Small-subunit processome: Mo00015, Mo00103, Mo00173, Mo00306, Mo00418, Mo00532, Mo00647, Mo00731, Mo00784, Mo00801, Mo01087, Mo01284, Mo01575, Mo01876, Mo02310, Mo02752, Mo02820, Mo03147, Mo03375, Mo03442, Mo03685, Mo03926, Mo04069, Mo04196, Mo04385, Mo04437, Mo04452, Mo04455, Mo04557, Mo04580, Mo04623, Mo04674, Mo05109, Mo05130, Mo05438, Mo05479, Mo05488, Mo05647, Mo06184, Mo06242, Mo06367, Mo06007
Small-subunit processome: Mo00015, Mo00103, Mo00173, Mo00306, Mo00418, Mo00532, Mo00647, Mo00731, Mo00784, Mo00801, Mo01087, Mo01284, Mo01575, Mo01876, Mo02310, Mo02752, Mo02820, Mo03147, Mo03375, Mo03442, Mo03685, Mo03926, Mo04069, Mo04196, Mo04437, Mo04452, Mo04455, Mo04557, Mo04623, Mo04674, Mo05109, Mo05130, Mo05438, Mo05488, Mo06184, Mo06367, Mo06007
Small-subunit processome: Mo00015, Mo00103, Mo00306, Mo00418, Mo00532, Mo00731, Mo00784, Mo01087, Mo01284, Mo01575, Mo01876, Mo02752, Mo02820, Mo03375, Mo03442, Mo03685, Mo03926, Mo04069, Mo04196, Mo04437, Mo04452, Mo04455, Mo04557, Mo04623, Mo04674, Mo05109, Mo05130, Mo05438, Mo05488, Mo06184, Mo06367, Mo06007
Small-subunit processome: Mo00015, Mo00103, Mo00306, Mo00418, Mo00532, Mo00731, Mo00784, Mo01284, Mo01575, Mo02752, Mo02820, Mo03375, Mo03442, Mo03685, Mo03926, Mo04196, Mo04437, Mo04452, Mo04455, Mo04674, Mo05109, Mo05130, Mo05438, Mo05488, Mo06184, Mo06367, Mo06007
Small-subunit processome: Mo00015, Mo00103, Mo00306, Mo00418, Mo00532, Mo01284, Mo01575, Mo02752, Mo02820, Mo03442, Mo03685, Mo03926, Mo04196, Mo04452, Mo04455, Mo05109, Mo05488, Mo06367, Mo06007
Pwp2p-containing subcomplex of 90S preribosome, and t-UTP complex: Mo00103, Mo00306, Mo00532, Mo01284, Mo02752, Mo02820, Mo03442, Mo03685, Mo03926, Mo04196, Mo05488, Mo06367
Pwp2p-containing subcomplex of 90S preribosome, and rDNA heterochromatin: Mo00306, Mo00532, Mo01284, Mo02752, Mo03685, Mo04196, Mo05488
t-UTP complex, and CURI complex: Mo00103, Mo02820, Mo03442, Mo03926, Mo06367
Mixed, incl. Noc4p-Nop14p complex, and Bms1/Tsr1-type G domain: Mo00015, Mo00418, Mo01575, Mo04452, Mo04455, Mo05109, Mo06007
Sas10/Utp3/C1D, and Preribosome, small subunit precursor: Mo03375, Mo04437, Mo05130, Mo05438, Mo06184
